Selenocysteinyl-tRNA(Sec) biosynthesis in endosymbiont of Bathymodiolus septemdierum str. Myojin knoll

Class: Aminoacyl-tRNA biosynthesis. Proteins placed by automatic annotation (unreviewed entries).

Sub-pathway: L-seryl-tRNA(Sec) from L-serine and tRNA(Sec)
Step 1 of 1: serine--tRNA ligase (EC 6.1.1.11). Genes: serS (BSEPE_0133, A0A0P0UQP3)
  tRNA(Sec) + L-serine + ATP = L-seryl-tRNA(Sec) + AMP + diphosphate + H(+) [RHEA:42580]
  tRNA(Ser) + L-serine + ATP = L-seryl-tRNA(Ser) + AMP + diphosphate + H(+) [RHEA:12292]
